Organism: Micromonospora rifamycinica. Proteins placed by automatic annotation (unreviewed entries).

Sub-pathway: 2-hydroxy-3-oxobutyl phosphate from D-ribulose 5-phosphate
Step 1 of 1: 3,4-dihydroxy-2-butanone-4-phosphate synthase (EC 4.1.99.12); GTP cyclohydrolase II (EC 3.5.4.25). Genes: ribBA (GA0070623_5855, A0A120F9A4)
  D-ribulose 5-phosphate = (2S)-2-hydroxy-3-oxobutyl phosphate + formate + H(+) [RHEA:18457]
  GTP + 4 H2O = 2,5-diamino-6-hydroxy-4-(5-phosphoribosylamino)-pyrimidine + formate + 2 phosphate + 3 H(+) [RHEA:23704]

Sub-pathway: 5-amino-6-(D-ribitylamino)uracil from GTP
Step 1 of 4: GTP cyclohydrolase II (EC 3.5.4.25). Genes: GA0070623_1152 (A0A120F8S5)
  GTP + 4 H2O = 2,5-diamino-6-hydroxy-4-(5-phosphoribosylamino)-pyrimidine + formate + 2 phosphate + 3 H(+) [RHEA:23704]
Step 2 of 4: diaminohydroxyphosphoribosylaminopyrimidine deaminase (EC 3.5.4.26); 5-amino-6-(5-phosphoribosylamino)uracil reductase (EC 1.1.1.193). Genes: GA0070623_5852 (A0A109IM85)
  2,5-diamino-6-hydroxy-4-(5-phosphoribosylamino)-pyrimidine + H2O + H(+) = 5-amino-6-(5-phospho-D-ribosylamino)uracil + NH4(+) [RHEA:21868]
  5-amino-6-(5-phospho-D-ribitylamino)uracil + NADP(+) = 5-amino-6-(5-phospho-D-ribosylamino)uracil + NADPH + H(+) [RHEA:17845]

Sub-pathway: riboflavin from 2-hydroxy-3-oxobutyl phosphate and 5-amino-6-(D-ribitylamino)uracil
Step 1 of 2: 6,7-dimethyl-8-ribityllumazine synthase (EC 2.5.1.78). Genes: ribH (GA0070623_5856, A0A109IMB0)
  (2S)-2-hydroxy-3-oxobutyl phosphate + 5-amino-6-(D-ribitylamino)uracil = 6,7-dimethyl-8-(1-D-ribityl)lumazine + phosphate + 2 H2O + H(+) [RHEA:26152]

Pathway: riboflavin biosynthesis (cofactor biosynthesis) in Micromonospora rifamycinica.
